N(7)-methylguanine-tRNA biosynthesis in Jiella endophytica

Class: tRNA modification. Proteins placed by automatic annotation (unreviewed entries).

Member: tRNA (guanine(46)-N(7))-methyltransferase (EC 2.1.1.33). Genes: trmB (E3C22_08845, A0A4Y8RPD6)
  guanosine(46) in tRNA + S-adenosyl-L-methionine = N(7)-methylguanosine(46) in tRNA + S-adenosyl-L-homocysteine [RHEA:42708]
